Organism: Paragonimus westermani. Proteins placed by automatic annotation (unreviewed entries).

Member: diphthine--ammonia ligase (EC 6.3.1.14). Genes: DEA37_0000638 (A0A5J4N6X5)
  diphthine-[translation elongation factor 2] + NH4(+) + ATP = diphthamide-[translation elongation factor 2] + AMP + diphosphate + H(+) [RHEA:19753]
Member: diphthine methyl ester synthase (EC 2.1.1.314). Genes: DEA37_0014458 (A0A5J4N4U1)
  2-[(3S)-amino-3-carboxypropyl]-L-histidyl-[translation elongation factor 2] + 4 S-adenosyl-L-methionine = diphthine methyl ester-[translation elongation factor 2] + 4 S-adenosyl-L-homocysteine + 3 H(+) [RHEA:42652]
Other members. Genes: DEA37_0012222 (A0A5J4NPM2)

Pathway: peptidyl-diphthamide biosynthesis (protein modification) in Paragonimus westermani.
